Organism: Sequoiadendron giganteum
Source: MapMan bin assignment (PLAZA 5.0)

Genes assigned to this bin (1):
- SEGI_22880

MapMan bin: Multi-process regulation > RAM (Regulation of Ace2 and Morphogenesis) signalling > scaffold component (FRY)
Identifier: 27.12.5
Parent bin: Multi-process regulation > RAM (Regulation of Ace2 and Morphogenesis) signalling
